Organism: Falsiroseomonas algicola. Proteins placed by automatic annotation (unreviewed entries).

Member: methylisocitrate lyase (EC 4.1.3.30). Genes: prpB (G3576_00355, A0A6M1LDW2)
  (2S,3R)-3-hydroxybutane-1,2,3-tricarboxylate = pyruvate + succinate [RHEA:16809]

Pathway: propanoate degradation (organic acid metabolism) in Falsiroseomonas algicola.
